16bestgem Ectocarpus crouaniorum 2c MALE: mixed acid fermentation
Organism: Ectocarpus crouaniorum
10 reactions and 39 genes.

reaction | equation | compartment | EC | gene rule | PMID
ALCOHOL-DEHYDROG-RXN: Ethanol:NAD+ oxidoreductase | ethanol + NAD+ <-> acetaldehyde + NADH + H+ | cytosol | - | (E_crouaniorum_2c_M_contig48_13505_1) or (E_crouaniorum_2c_M_contig6_15369_1) or (E_crouaniorum_2c_M_contig17_3766_1) or (E_crouaniorum_2c_M_contig22_6701_1) or (E_crouaniorum_2c_M_contig22_6700_1) or (E_crouaniorum_2c_M_contig22_6700_1 and E_crouaniorum_2c_M_contig22_6701_1) or (E_crouaniorum_2c_M_contig24_7280_1) | -
DLACTDEHYDROGNAD-RXN: D-lactate dehydrogenase | (R)-lactate + NAD+ <-> pyruvate + NADH + H+ | cytosol | - | (E_crouaniorum_2c_M_contig4_11758_1) or (E_crouaniorum_2c_M_contig6_15380_1) or (E_crouaniorum_2c_M_contig24_7393_1) or (E_crouaniorum_2c_M_contig4_12057_1 and E_crouaniorum_2c_M_contig1_551_1) or (E_crouaniorum_2c_M_contig48_13532_1) | -
FUMHYDR-RXN: (S)-Malate hydro-lyase | (S)-malate <-> fumarate + H2O | cytosol | - | (E_crouaniorum_2c_M_contig13_2458_1) or (E_crouaniorum_2c_M_contig32_9901_1) or (E_crouaniorum_2c_M_contig34_10441_1) or (E_crouaniorum_2c_M_contig39_11417_1) | -
R601-RXN: succinate dehydrogenase (ubiquinone) | a menaquinol + fumarate <-> a menaquinone + succinate | cytosol | - | (E_crouaniorum_2c_M_contig5_13724_1) or (E_crouaniorum_2c_M_contig16_3346_1) or (E_crouaniorum_2c_M_contig19_4624_1) or (E_crouaniorum_2c_M_contig36_10946_1) or (E_crouaniorum_2c_M_contig2_5692_1) | -
ISOCITDEH-RXN: IDH (ambiguous) | D-threo-isocitrate + NADP+ <-> 2-oxoglutarate + CO2 + NADPH | cytosol | - | E_crouaniorum_2c_M_contig5_14032_1 | -
MALATE-DEH-RXN: (S)-malate:NAD+ oxidoreductase | (S)-malate + NAD+ <-> oxaloacetate + NADH + H+ | cytosol | - | (E_crouaniorum_2c_M_contig4_12049_1) or (E_crouaniorum_2c_M_contig31_9759_1 and E_crouaniorum_2c_M_contig11_1734_1) or (E_crouaniorum_2c_M_contig10_1329_1) or (E_crouaniorum_2c_M_contig4_11618_1) or (E_crouaniorum_2c_M_contig31_9759_1) or (E_crouaniorum_2c_M_contig11_1734_1) or (E_crouaniorum_2c_M_contig22_6544_1) | -
CITSYN-RXN: Citrate oxaloacetate-lyase ((pro-3S)-CH2COO- -> acetyl-CoA) | acetyl-CoA + H2O + oxaloacetate -> citrate + CoA + H+ | cytosol | - | (E_crouaniorum_2c_M_contig28_8356_1) or (E_crouaniorum_2c_M_contig23_7004_1) | -
PEPCARBOX-RXN: PEP carboxylase | phosphoenolpyruvate + hydrogencarbonate -> phosphate + oxaloacetate | cytosol | - | (E_crouaniorum_2c_M_contig4_12181_1) or (E_crouaniorum_2c_M_contig28_8403_1) | -
PEPDEPHOS-RXN: ATP:pyruvate O2-phosphotransferase | H+ + phosphoenolpyruvate + ADP -> pyruvate + ATP | cytosol | - | (E_crouaniorum_2c_M_contig35_10723_1) or (E_crouaniorum_2c_M_contig1_83_1) or (E_crouaniorum_2c_M_contig21_6220_1) or (E_crouaniorum_2c_M_contig1_728_1) or (E_crouaniorum_2c_M_contig2_5130_1) | -
PHOSACETYLTRANS-RXN: Acetyl-CoA:orthophosphate acetyltransferase | phosphate + acetyl-CoA <-> acetyl phosphate + CoA | cytosol | - | (E_crouaniorum_2c_M_contig39_11549_1) or (E_crouaniorum_2c_M_contig3_9289_1) | -